Pathway: Alanine, aspartate and glutamate metabolism - Baudoinia panamericana
KEGG pathway bcom00250
Organism: Baudoinia panamericana (Eukaryotes > Fungi > Ascomycetes > Dothideomycetes)
The steps and any description are KEGG's general ones. This genome's genes are matched to them by orthology.
Class: Metabolism > Amino acid metabolism

[GABA (gamma-Aminobutyrate) shunt (module M00027, complete in this genome)]
1) L-Glutamate => 4-Aminobutanoate. L-Glutamate <=> 4-Aminobutanoate + CO2 (R00261, EC 4.1.1.15). Catalysed by glutamate decarboxylase: BAUCODRAFT_38384.
2) 4-Aminobutanoate <=> Succinate semialdehyde. 4-Aminobutanoate + 2-Oxoglutarate <=> Succinate semialdehyde + L-Glutamate (R01648, EC 2.6.1.19). Catalysed by 4-aminobutyrate aminotransferase / (S)-3-amino-2-methylpropionate transaminase: BAUCODRAFT_33510.
3) Succinate semialdehyde => Succinate. Succinate semialdehyde + NAD+ + H2O <=> Succinate + NADH + H+ (R00713, EC 1.2.1.16). Catalysed by succinate-semialdehyde dehydrogenase / glutarate-semialdehyde dehydrogenase: BAUCODRAFT_73540, BAUCODRAFT_146014. Alternatively: Succinate semialdehyde + NADP+ + H2O <=> Succinate + NADPH + H+ (R00714, EC 1.2.1.16, 1.2.1.79). Catalysed by succinate-semialdehyde dehydrogenase / glutarate-semialdehyde dehydrogenase: BAUCODRAFT_73540, BAUCODRAFT_146014.

[Further reactions]
  L-Glutamate <=> Ammonia + 2-Oxoglutarate. L-Glutamate + NAD+ + H2O <=> 2-Oxoglutarate + Ammonia + NADH + H+ (R00243, EC 1.4.1.2). Catalysed by glutamate dehydrogenase: BAUCODRAFT_71533.
  L-Glutamine + 2-Oxoglutarate => L-Glutamate. 2 L-Glutamate + NAD+ <=> L-Glutamine + 2-Oxoglutarate + NADH + H+ (R00093, EC 1.4.1.14). Catalysed by glutamate synthase (NADH): BAUCODRAFT_475239.
  L-Glutamate <=> Ammonia + 2-Oxoglutarate. L-Glutamate + NADP+ + H2O <=> 2-Oxoglutarate + Ammonia + NADPH + H+ (R00248, EC 1.4.1.4). Catalysed by glutamate dehydrogenase (NADP+): BAUCODRAFT_32852.
  L-Glutamate => L-Glutamine. ATP + L-Glutamate + Ammonia <=> ADP + Orthophosphate + L-Glutamine (R00253, EC 6.3.1.2). Catalysed by glutamine synthetase: BAUCODRAFT_38556, BAUCODRAFT_35773.
  L-Glutamine => Ammonia + L-Glutamate. L-Glutamine + H2O <=> L-Glutamate + Ammonia (R00256, EC 6.3.5.5). Catalysed by carbamoyl-phosphate synthase large subunit: BAUCODRAFT_72471; carbamoyl-phosphate synthase small subunit: BAUCODRAFT_31495; carbamoyl-phosphate synthase / aspartate carbamoyltransferase: BAUCODRAFT_152247.
  L-Glutamine => Carbamoyl phosphate. 2 ATP + L-Glutamine + HCO3- + H2O <=> 2 ADP + Orthophosphate + L-Glutamate + Carbamoyl phosphate (R00575, EC 6.3.5.5). Catalysed by carbamoyl-phosphate synthase large subunit: BAUCODRAFT_72471; carbamoyl-phosphate synthase small subunit: BAUCODRAFT_31495; carbamoyl-phosphate synthase / aspartate carbamoyltransferase: BAUCODRAFT_152247.
  2-Oxoglutaramate => 2-Oxoglutarate. 2-Oxoglutaramate + H2O <=> 2-Oxoglutarate + Ammonia (R00269, EC 3.5.1.3). Catalysed by omega-amidase: BAUCODRAFT_22550.
  L-Glutamine => D-Glucosamine 6-phosphate. L-Glutamine + D-Fructose 6-phosphate <=> L-Glutamate + D-Glucosamine 6-phosphate (R00768, EC 2.6.1.16). Catalysed by glutamine---fructose-6-phosphate transaminase (isomerizing): BAUCODRAFT_28572.
  L-Glutamine => 5-Phosphoribosylamine. 5-Phosphoribosylamine + Diphosphate + L-Glutamate <=> L-Glutamine + 5-Phospho-alpha-D-ribose 1-diphosphate + H2O (R01072, EC 2.4.2.14). Catalysed by amidophosphoribosyltransferase: BAUCODRAFT_547528.
  (S)-1-Pyrroline-5-carboxylate <=> L-Glutamate. (S)-1-Pyrroline-5-carboxylate + NAD+ + 2 H2O <=> L-Glutamate + NADH + H+ (R00707, EC 1.2.1.88). Catalysed by 1-pyrroline-5-carboxylate dehydrogenase: BAUCODRAFT_61695.
  (S)-1-Pyrroline-5-carboxylate <=> L-Glutamate. (S)-1-Pyrroline-5-carboxylate + NADP+ + 2 H2O <=> L-Glutamate + NADPH + H+ (R00708, EC 1.2.1.88). Catalysed by 1-pyrroline-5-carboxylate dehydrogenase: BAUCODRAFT_61695.
  L-Alanine <=> Pyruvate. L-Alanine + 2-Oxoglutarate <=> Pyruvate + L-Glutamate (R00258, EC 2.6.1.2). Catalysed by alanine transaminase: BAUCODRAFT_63743.
  L-Alanine => Pyruvate. L-Alanine + Glyoxylate <=> Pyruvate + Glycine (R00369, EC 2.6.1.44). Catalysed by alanine-glyoxylate transaminase / serine-glyoxylate transaminase / serine-pyruvate transaminase: BAUCODRAFT_33329.
  2-Oxosuccinamate => Oxaloacetate. 2-Oxosuccinamate + H2O <=> Oxaloacetate + Ammonia (R00348, EC 3.5.1.3). Catalysed by omega-amidase: BAUCODRAFT_22550.
  L-Aspartate <=> Oxaloacetate. L-Aspartate + 2-Oxoglutarate <=> Oxaloacetate + L-Glutamate (R00355, EC 2.6.1.1). Catalysed by aspartate aminotransferase, cytoplasmic: BAUCODRAFT_26640; aspartate aminotransferase, mitochondrial: BAUCODRAFT_33868.
  L-Asparagine => L-Aspartate. L-Asparagine + H2O <=> L-Aspartate + Ammonia (R00485, EC 3.5.1.1). Catalysed by L-asparaginase: BAUCODRAFT_63105.
  L-Aspartate <=> L-Asparagine. ATP + L-Aspartate + L-Glutamine + H2O <=> AMP + Diphosphate + L-Asparagine + L-Glutamate (R00578, EC 6.3.5.4). Catalysed by asparagine synthase (glutamine-hydrolysing): BAUCODRAFT_130722, BAUCODRAFT_102022.
  L-Aspartate => N6-(1,2-Dicarboxyethyl)-AMP. GTP + IMP + L-Aspartate <=> GDP + Orthophosphate + N6-(1,2-Dicarboxyethyl)-AMP (R01135, EC 6.3.4.4). Catalysed by adenylosuccinate synthase: BAUCODRAFT_32733.
  N6-(1,2-Dicarboxyethyl)-AMP => Fumarate. N6-(1,2-Dicarboxyethyl)-AMP <=> Fumarate + AMP (R01083, EC 4.3.2.2). Catalysed by adenylosuccinate lyase: BAUCODRAFT_124795.
  L-Aspartate => N-Carbamoyl-L-aspartate. Carbamoyl phosphate + L-Aspartate <=> Orthophosphate + N-Carbamoyl-L-aspartate (R01397, EC 2.1.3.2). Catalysed by carbamoyl-phosphate synthase / aspartate carbamoyltransferase: BAUCODRAFT_152247.
  L-Aspartate => N-(L-Arginino)succinate. ATP + L-Citrulline + L-Aspartate <=> AMP + Diphosphate + N-(L-Arginino)succinate (R01954, EC 6.3.4.5). Catalysed by argininosuccinate synthase: BAUCODRAFT_76715.
  N-(L-Arginino)succinate => Fumarate. N-(L-Arginino)succinate <=> Fumarate + L-Arginine (R01086, EC 4.3.2.1). Catalysed by argininosuccinate lyase: BAUCODRAFT_456784.

[Compounds on the reference map, across all species]
Ammonia; Pyruvate; L-Glutamate; 2-Oxoglutarate; Oxaloacetate; L-Alanine; Succinate; L-Aspartate; L-Glutamine; Fumarate; L-Asparagine; Citrate; Carbamoyl phosphate; Succinate semialdehyde; 4-Aminobutanoate; D-Glucosamine 6-phosphate; D-Aspartate; N-Carbamoyl-L-aspartate; 2-Oxoglutaramate; N-Acetyl-L-aspartate; 2-Oxosuccinamate; 5-Phosphoribosylamine; N-(L-Arginino)succinate; N6-(1,2-Dicarboxyethyl)-AMP; (S)-1-Pyrroline-5-carboxylate; N-Acetylaspartylglutamate; beta-Citryl-L-glutamate; N-Acetylaspartylglutamylglutamate

[Modules complete in this genome]
  GABA (gamma-Aminobutyrate) shunt (M00027)

[Related pathways]
  Glycolysis / Gluconeogenesis; Citrate cycle (TCA cycle); Arginine biosynthesis; Purine metabolism; Pyrimidine metabolism; Glycine, serine and threonine metabolism; Monobactam biosynthesis; Lysine biosynthesis; Arginine and proline metabolism; Histidine metabolism; beta-Alanine metabolism; Cyanoamino acid metabolism; D-Amino acid metabolism; Glutathione metabolism; Amino sugar and nucleotide sugar metabolism; Pyruvate metabolism; Glyoxylate and dicarboxylate metabolism; Butanoate metabolism; C5-Branched dibasic acid metabolism; Nicotinate and nicotinamide metabolism; Pantothenate and CoA biosynthesis; Porphyrin metabolism; Nitrogen metabolism
